# Ubiquinone and other terpenoid-quinone biosynthesis - Eikenella exigua
KEGG pathway eex00130
Organism: Eikenella exigua (Prokaryotes > Bacteria > Betaproteobacteria > Eikenella)
The steps and any description are KEGG's general ones. This genome's genes are matched to them by orthology.
Class: Metabolism > Metabolism of cofactors and vitamins

[Reactions]
  2-Methoxy-6-all-trans-polyprenyl-1,4-benzoquinol => 5-Methoxy-2-methyl-3-(all-trans-polyprenyl)benzene-1,4-diol. S-Adenosyl-L-methionine + 2-Methoxy-6-all-trans-polyprenyl-1,4-benzoquinol <=> S-Adenosyl-L-homocysteine + 5-Methoxy-2-methyl-3-(all-trans-polyprenyl)benzene-1,4-diol (R09737, EC 2.1.1.201). Catalysed by demethylmenaquinone methyltransferase / 2-methoxy-6-polyprenyl-1,4-benzoquinol methylase: ubiE (EZJ17_02885).
  1,4-Dihydroxy-2-naphthoate + all-trans-Polyprenyl diphosphate => Demethylmenaquinol. all-trans-Polyprenyl diphosphate + 1,4-Dihydroxy-2-naphthoate <=> Demethylmenaquinol + Diphosphate + CO2 (R10757, EC 2.5.1.74). Catalysed by 1,4-dihydroxy-2-naphthoate polyprenyltransferase: menA (EZJ17_05435).
  Demethylmenaquinol => Menaquinol. Demethylmenaquinol + S-Adenosyl-L-methionine <=> Menaquinol + S-Adenosyl-L-homocysteine (R09736, EC 2.1.1.163). Catalysed by demethylmenaquinone methyltransferase / 2-methoxy-6-polyprenyl-1,4-benzoquinol methylase: ubiE.
  Phylloquinone => Phylloquinol. Phylloquinone + NADH + H+ <=> Phylloquinol + NAD+ (R03816, EC 1.6.5.2). Catalysed by NAD(P)H dehydrogenase (quinone): EZJ17_01055.
  Menaquinone => Menaquinol. Menaquinone + H+ + NADH <=> Menaquinol + NAD+ (R02964, EC 1.6.5.2). Catalysed by NAD(P)H dehydrogenase (quinone): EZJ17_01055.
  2-Polyprenyl-6-methoxy-1,4-benzoquinone + S-Adenosyl-L-methionine <=> 2-Polyprenyl-3-methyl-6-methoxy-1,4-benzoquinone + S-Adenosyl-L-homocysteine (R08774). Catalysed by demethylmenaquinone methyltransferase / 2-methoxy-6-polyprenyl-1,4-benzoquinol methylase: ubiE.
